Translation factors in Halobiforma lacisalsi AJ5

Genome GCF_000226975.2 (Euryarchaeota); 13 of 21 orthologous groups present.

- SUI1, Translation initiation factor 1 (eIF-1/SUI1) (COG0023): CHINAEXTREME_RS03500 (WP_007141081.1, 99 aa), CHINAEXTREME_RS07015 (WP_004217450.1, 97 aa)
- Efp, Translation elongation factor P (EF-P)/translation initiation factor 5A (eIF-5A) (COG0231): CHINAEXTREME_RS08275 (WP_007140016.1, 124 aa)
- InfA, Translation initiation factor IF-1 (COG0361): CHINAEXTREME_RS05320 (WP_007141441.1, 96 aa), CHINAEXTREME_RS08710 (WP_076738713.1, 94 aa)
- FusA, Translation elongation factor EF-G, a GTPase (COG0480): CHINAEXTREME_RS02370 (WP_007142108.1, 728 aa)
- InfB, Translation initiation factor IF-2, a GTPase (COG0532): CHINAEXTREME_RS01005 (WP_007142379.1, 611 aa)
- SUI2, Translation initiation factor 2, alpha subunit (eIF-2alpha) (COG1093): CHINAEXTREME_RS19585 (WP_076738771.1, 266 aa)
- GCD2, Translation initiation factor 2B subunit, eIF-2B alpha/beta/delta family (COG1184): CHINAEXTREME_RS02060 (WP_007142167.1, 331 aa), CHINAEXTREME_RS06950 (WP_007140271.1, 480 aa), CHINAEXTREME_RS16020 (WP_007142830.1, 283 aa)
- eRF1, Peptide chain release factor 1 (eRF1) (COG1503): CHINAEXTREME_RS01980 (WP_007142182.1, 320 aa), CHINAEXTREME_RS06675 (WP_007140326.1, 419 aa)
- GCD7, Translation initiation factor 2, beta subunit (eIF-2beta)/eIF-5 N-terminal domain (COG1601): CHINAEXTREME_RS08815 (WP_007143170.1, 203 aa)
- TIF6, Translation initiation factor 6 (eIF-6) (COG1976): CHINAEXTREME_RS05040 (WP_007141387.1, 221 aa)
- EFB1, Translation elongation factor EF-1beta (COG2092): CHINAEXTREME_RS10330 (WP_007143468.1, 88 aa)
- TEF1, Translation elongation factor EF-1alpha (GTPase) (COG5256): CHINAEXTREME_RS04565 (WP_007141292.1, 422 aa), CHINAEXTREME_RS20190 (WP_007140419.1, 420 aa)
- GCD11, Translation initiation factor 2, gamma subunit (eIF-2gamma, GTPase) (COG5257): CHINAEXTREME_RS07065 (WP_007140248.1, 410 aa)
Not found in this genome: TufA (COG0050), Pth (COG0193), PrfA (COG0216), Tsf (COG0264), InfC (COG0290), PrfB (COG1186), SelB (COG3276), PrfC (COG4108)
